(R)-mevalonate biosynthesis in Kluyveromyces dobzhanskii CBS 2104

Class: Metabolic intermediate biosynthesis. Proteins placed by automatic annotation (unreviewed entries).

Sub-pathway: (R)-mevalonate from acetyl-CoA
Step 3 of 3: hydroxymethylglutaryl-CoA reductase (NADPH) (EC 1.1.1.34). Genes: KLDO_g541 (A0A0A8KZR9)
  (R)-mevalonate + 2 NADP(+) + CoA = (3S)-3-hydroxy-3-methylglutaryl-CoA + 2 NADPH + 2 H(+) [RHEA:15989]
